Organism: Klenkia marina. Proteins placed by automatic annotation (unreviewed entries).

Other members. Genes: SAMN03159343_3526 (A0A1G4YTX2)

Pathway: L-phenylalanine degradation (amino-acid degradation) in Klenkia marina.
